A KEGG organism pathway
Organism: Richelia sinica (Prokaryotes > Bacteria > Cyanobacteriota > Richelia)
Derived from the reference map by orthology, which does not show that the pathway is active here.
Only part of this genome's gene assignments is listed here.

Reactions
Acrylamide => Acrylic acid. Acrylic acid + Ammonia <=> Acrylamide + H2O (R05551, EC 3.5.1.4). Catalysed by amidase: B6N60_03897.
2-Phenylacetamide => Phenylacetic acid. 2-Phenylacetamide + H2O <=> Phenylacetic acid + Ammonia (R02540, EC 3.5.1.4). Catalysed by amidase: B6N60_03897.

Name of this pathway: Styrene degradation - Richelia sinica
KEGG pathway rsin00643
Class: Metabolism > Xenobiotics biodegradation and metabolism
